DTDP-L-rhamnose biosynthesis in Halomonas halmophila

Class: Carbohydrate biosynthesis. Proteins placed by automatic annotation (unreviewed entries).

Member: dTDP-4-dehydrorhamnose 3,5-epimerase (EC 5.1.3.13). Genes: rmlC (HHA01_24080, A0A4Y4F8G2)
  dTDP-4-dehydro-6-deoxy-alpha-D-glucose = dTDP-4-dehydro-beta-L-rhamnose [RHEA:16969]
Member: dTDP-4-dehydrorhamnose reductase (EC 1.1.1.133). Genes: HHA01_24100 (A0A4Y4F2C0)
  dTDP-beta-L-rhamnose + NADP(+) = dTDP-4-dehydro-beta-L-rhamnose + NADPH + H(+) [RHEA:21796]
